A KEGG organism pathway
Organism: Colletotrichum higginsianum (Eukaryotes > Fungi > Ascomycetes > Sordariomycetes)
Derived from the reference map by orthology, which does not show that the pathway is active here.
Only part of this genome's gene assignments is listed here.

Interactions and regulation (reference wiring, genes placed by orthology):
  CH63R_09282 [KRAS]/CH63R_13985 [KRAS] activates CH63R_00466 [adenylate cyclase].
  CH63R_13691 [MAD1] inhibits CH63R_02269 [APC3]/CH63R_09973 [APC5]/CH63R_04088 [APC6].
  CH63R_09009 [SWE1] inhibits CH63R_08119 [CDC28] by phosphorylation.
  CH63R_02448 [ESP1] inhibits CH63R_04455 [STAG1_2] and CH63R_00997 [CDC14].
  CH63R_00997 [CDC14] indirectly activates CH63R_08119 [CDC28].
  CH63R_02448 [ESP1] inhibits CH63R_04455 [STAG1_2].
  CH63R_02689 [PKA]/CH63R_07193 [PKA] inhibits CH63R_11759 [RIM15] by phosphorylation.
  CH63R_08119 [CDC28] activates CH63R_00565 [CDC6] by phosphorylation.
  CH63R_00565 [CDC6] binds CH63R_04103 [ORC2]/CH63R_04744 [ORC4]/CH63R_12694 [ORC5].
  CH63R_04103 [ORC2]/CH63R_04744 [ORC4]/CH63R_12694 [ORC5] binds CH63R_04312 [MCM5] group (CH63R_04312 [MCM5], CH63R_00414 [MCM7], CH63R_00765 [MCM4], CH63R_09388 [MCM2], CH63R_04508 [MCM3], CH63R_04940 [MCM6]).
  CH63R_07718 [CDC45] binds CH63R_04312 [MCM5] group.
  CH63R_01737 [CDC7] activates CH63R_04312 [MCM5] group by phosphorylation.

Genes:
  CH63R_00466: Protein phosphatase 2C [K01768; EC 4.6.1.1]
  CH63R_00862: Checkpoint protein kinase [K02178; EC 2.7.11.1]
  CH63R_04312: DNA helicase [K02209; EC 5.6.2.3]
  CH63R_00414: DNA replication licensing factor MCM7 [K02210; EC 5.6.2.3]
  CH63R_00765: MCM2/3/5 family protein [K02212; EC 5.6.2.3]
  CH63R_00565: cell division control protein [K02213]
  CH63R_01737: Cell cycle protein [K02214; EC 2.7.11.1]
  CH63R_05995: Serine threonine protein [K02216; EC 2.7.11.1]
  CH63R_02448: Peptidase family C50 [K02365; EC 3.4.22.49]
  CH63R_09388: DNA helicase [K02540; EC 5.6.2.3]
  CH63R_04508: DNA helicase [K02541; EC 5.6.2.3]
  CH63R_04940: DNA helicase [K02542; EC 5.6.2.3]
  CH63R_04103: Origin recognition complex subunit 2 [K02604]
  CH63R_04744: Origin recognition complex subunit 4 [K02606]
  CH63R_12694: origin recognition complex subunit Orc5 [K02607]
  CH63R_05859: Repair protein Rad1/Rec1/Rad17 [K02830; EC 3.1.11.2]
  CH63R_09009: Protein kinase [K03114; EC 2.7.11.1]
  CH63R_02269: Tetratricopeptide [K03350]
  CH63R_09973: Anaphase-promoting complex protein [K03352]
  CH63R_04088: Tetratricopeptide [K03353]
  CH63R_02798: Protein phosphatase pp2a regulatory subunit a [K03456]
  CH63R_02689: Catalytic subunit of cAMP-dependent protein kinase [K04345; EC 2.7.11.11]
  CH63R_07193: Serine threonine-protein kinase prkx [K04345; EC 2.7.11.11]
  CH63R_04798: Serine/threonine-protein phosphatase [K04382; EC 3.1.3.16]
  CH63R_08119: Cell division control protein 2 [K04563; EC 2.7.11.22]
  CH63R_02723: Serine/threonine-protein phosphatase [K06269; EC 3.1.3.16]
  CH63R_05692: Serine/threonine-protein phosphatase [K06269; EC 3.1.3.16]
  CH63R_07718: CDC45-like protein [K06628]
  CH63R_00997: Dual specificity phosphatase [K06639; EC 3.1.3.16, 3.1.3.48]
  CH63R_04455: STAG domain-containing protein [K06671]
  CH63R_13691: Spindle assembly checkpoint component MAD1 [K06679]
  CH63R_06911: FAT domain-containing protein [K07203; EC 2.7.11.1]
  CH63R_09282: Ras-2 protein [K07827]
  CH63R_13985: Ras-like protein [K07827]
  CH63R_05249: Hexose transporter [K08139]
  CH63R_07001: Hexose transporter [K08139]
  CH63R_12262: Hexose transporter [K08139]
  CH63R_04056: Protein phosphatase 2A regulatory B subunit [K11584]
  CH63R_08952: Carbon catabolite derepressing protein kinase [K12761; EC 2.7.11.1]
  CH63R_10085: Serine threonine-protein kinase mak [K12765; EC 2.7.11.1]
  CH63R_11759: Response regulator receiver rim15p [K12767; EC 2.7.11.36]

Name of this pathway: Meiosis - yeast - Colletotrichum higginsianum
KEGG pathway chig04113
Class: Cellular Processes > Cell growth and death
